Organism: Eucalyptus grandis
Source: MapMan bin assignment (PLAZA 5.0)

Genes assigned to this bin (1):
- LOC104419662 (transformation/transcription domain-associated protein)

MapMan bin: RNA biosynthesis > RNA polymerase II-dependent transcription > transcription co-activation > SAGA complex > SPT recruitment module > assembly platform component TRA1
Identifier: 15.3.4.3.3.1
Parent bin: RNA biosynthesis > RNA polymerase II-dependent transcription > transcription co-activation > SAGA complex > SPT recruitment module
